One subsystem of EMBL GEMs Streptomyces scabiei 87 22, a genome-scale metabolic model of Streptomyces scabiei 87 22: 3 reactions and 2 genes.
The model file names no subsystems; reactions are grouped by the subsystem or pathway that their identifiers have in BiGG, VMH, KEGG or MetaCyc, so a group may be only a fragment of its pathway.

- H+ [periplasm] + 3 Hydroxyphenylacetic acid [periplasm] => H+ [cytosol] + 3 Hydroxyphenylacetic acid [cytosol]. HPA permease, encoded by ACSCB3_RS35825 [WP_012999674_1].
- H+ + NADH + O2 + 3 Hydroxyphenylacetic acid => H2O + NAD+ + 3-4-Dihydroxyphenylacetate in the cytosol. HPA monooxygenase (EC 1.14.14.9), no gene assigned.
- Phenylacetic acid [extracellular space] <=> Phenylacetic acid [periplasm]. Phenylacetic acid transport via outer membrane porin, encoded by WP_013003317.1.

Subsystem: Aromatic Acid Breakdown